Vesicle trafficking > endocytic trafficking > Retromer-mediated protein recycling > Retromer complex > component VPS35
Chlamydomonas reinhardtii, MapMan bin assignment (PLAZA 5.0)

Identifier: 22.4.2.1.1
Parent bin: Vesicle trafficking > endocytic trafficking > Retromer-mediated protein recycling > Retromer complex

Genes assigned to this bin (1):
- CHLRE_01g029650v5 (uncharacterized protein)
